Lelliottia_amnigena_S3_bc3_testmultiplegenomes (TheMEMOLab/SalmonMicrobialGenomeAtlas_SMGA): Phenylalanine metabolism
Organism: Lelliottia amnigena
13 reactions and 29 genes.

1. 3-deoxy-D-arabino-heptulosonate 7-phosphate synthetase, EC 2.5.1.54
   D-Erythrose 4-phosphate + H2O + Phosphoenolpyruvate => 2-Dehydro-3-deoxy-D-arabino-heptonate 7-phosphate + phosphate  (cytosol)
   Genes: Lelliottia_amnigena_S3_bc3__testmultiplegenomes.RAST.CDS.3852 or Lelliottia_amnigena_S3_bc3__testmultiplegenomes.RAST.CDS.4410 or Lelliottia_amnigena_S3_bc3__testmultiplegenomes.RAST.CDS.1284 or Lelliottia_amnigena_S3_bc3__testmultiplegenomes.RAST.CDS.1283

2. 3-dehydroquinate synthase, EC 4.2.3.4
   2-Dehydro-3-deoxy-D-arabino-heptonate 7-phosphate => 3-Dehydroquinate + phosphate  (cytosol)
   Genes: Lelliottia_amnigena_S3_bc3__testmultiplegenomes.RAST.CDS.2125

3. 3-dehydroquinate dehydratase, irreversible, EC 4.2.1.10
   3-Dehydroquinate => 3-Dehydroshikimate + H2O  (cytosol)
   Genes: Lelliottia_amnigena_S3_bc3__testmultiplegenomes.RAST.CDS.2002

4. shikimate dehydrogenase, EC 1.1.1.25, 1.1.1.282
   3-Dehydroshikimate + H+ + NADPH <=> NADP+ + Shikimate  (cytosol)
   Genes: Lelliottia_amnigena_S3_bc3__testmultiplegenomes.RAST.CDS.2030

5. shikimate kinase, EC 2.7.1.71
   ATP + Shikimate => ADP + H+ + Shikimate 5-phosphate  (cytosol)
   Genes: Lelliottia_amnigena_S3_bc3__testmultiplegenomes.RAST.CDS.3443 or Lelliottia_amnigena_S3_bc3__testmultiplegenomes.RAST.CDS.2126

6. 3-phosphoshikimate 1-carboxyvinyltransferase, EC 2.5.1.19
   Phosphoenolpyruvate + Shikimate 5-phosphate <=> 5-O-(1-Carboxyvinyl)-3-phosphoshikimate + phosphate  (cytosol)
   Genes: Lelliottia_amnigena_S3_bc3__testmultiplegenomes.RAST.CDS.1282 or Lelliottia_amnigena_S3_bc3__testmultiplegenomes.RAST.CDS.4033

7. chorismate synthase, EC 4.2.3.5
   5-O-(1-Carboxyvinyl)-3-phosphoshikimate => chorismate + phosphate  (cytosol)
   Genes: Lelliottia_amnigena_S3_bc3__testmultiplegenomes.RAST.CDS.1084

8. chorismate mutase, EC 5.4.99.5
   chorismate => Prephenate  (cytosol)
   Genes: (Lelliottia_amnigena_S3_bc3__testmultiplegenomes.RAST.CDS.1282 or Lelliottia_amnigena_S3_bc3__testmultiplegenomes.RAST.CDS.1280) or Lelliottia_amnigena_S3_bc3__testmultiplegenomes.RAST.CDS.1280

9. prephenate dehydratase, EC 4.2.1.51, 4.2.1.91
   H+ + Prephenate => CO2 + H2O + keto-phenylpyruvate  (cytosol)
   Genes: (Lelliottia_amnigena_S3_bc3__testmultiplegenomes.RAST.CDS.1280 or Lelliottia_amnigena_S3_bc3__testmultiplegenomes.RAST.CDS.1282) or Lelliottia_amnigena_S3_bc3__testmultiplegenomes.RAST.CDS.1280

10. Phenylalanine Transaminase, EC 2.6.1.1, 2.6.1.5, 2.6.1.57
   2-Oxoglutarate + L-phenylalanine <=> L-glutamate + keto-phenylpyruvate  (cytosol)
   Genes: Lelliottia_amnigena_S3_bc3__testmultiplegenomes.RAST.CDS.2827 or Lelliottia_amnigena_S3_bc3__testmultiplegenomes.RAST.CDS.792 or (Lelliottia_amnigena_S3_bc3__testmultiplegenomes.RAST.CDS.3686 or Lelliottia_amnigena_S3_bc3__testmultiplegenomes.RAST.CDS.3524 or Lelliottia_amnigena_S3_bc3__testmultiplegenomes.RAST.CDS.3685 or Lelliottia_amnigena_S3_bc3__testmultiplegenomes.RAST.CDS.3102 or Lelliottia_amnigena_S3_bc3__testmultiplegenomes.RAST.CDS.3537 or Lelliottia_amnigena_S3_bc3__testmultiplegenomes.RAST.CDS.3684 or Lelliottia_amnigena_S3_bc3__testmultiplegenomes.RAST.CDS.3538 or Lelliottia_amnigena_S3_bc3__testmultiplegenomes.RAST.CDS.3525 or Lelliottia_amnigena_S3_bc3__testmultiplegenomes.RAST.CDS.4053 or Lelliottia_amnigena_S3_bc3__testmultiplegenomes.RAST.CDS.4765 or Lelliottia_amnigena_S3_bc3__testmultiplegenomes.RAST.CDS.3101)

11. 2-hydroxy-6-ketonona-2,4-dienedioic acid hydrolase, EC 3.7.1.14
   H2O + 2-Hydroxy-6-oxonona-2,4-diene-1,9-dioate => H+ + 2-Oxopent-4-enoate + Succinate  (cytosol)
   Genes: Lelliottia_amnigena_S3_bc3__testmultiplegenomes.RAST.CDS.3404

12. 2-hydroxy-6-ketononotrienedioate hydrolase, EC 3.7.1.14
   H2O + 2-hydroxy-6-ketononatrienedioate => Fumarate + H+ + 2-Oxopent-4-enoate  (cytosol)
   Genes: Lelliottia_amnigena_S3_bc3__testmultiplegenomes.RAST.CDS.3404

13. Quinate:pyrroloquinoline-quinone 5-oxidoreductase, EC 1.1.5.8, 1.1.99.25
   Pyrroloquinoline-quinone + Quinate => 3-Dehydroquinate + Reduced pyrroloquinoline-quinone  (cytosol)
   Genes: Lelliottia_amnigena_S3_bc3__testmultiplegenomes.RAST.CDS.4757 or Lelliottia_amnigena_S3_bc3__testmultiplegenomes.RAST.CDS.4758

Genes: Lelliottia_amnigena_S3_bc3__testmultiplegenomes.RAST.CDS.1282, Lelliottia_amnigena_S3_bc3__testmultiplegenomes.RAST.CDS.1280, Lelliottia_amnigena_S3_bc3__testmultiplegenomes.RAST.CDS.1084, Lelliottia_amnigena_S3_bc3__testmultiplegenomes.RAST.CDS.3852, Lelliottia_amnigena_S3_bc3__testmultiplegenomes.RAST.CDS.4410, Lelliottia_amnigena_S3_bc3__testmultiplegenomes.RAST.CDS.1284, Lelliottia_amnigena_S3_bc3__testmultiplegenomes.RAST.CDS.1283, Lelliottia_amnigena_S3_bc3__testmultiplegenomes.RAST.CDS.2125, Lelliottia_amnigena_S3_bc3__testmultiplegenomes.RAST.CDS.2002, Lelliottia_amnigena_S3_bc3__testmultiplegenomes.RAST.CDS.3404, Lelliottia_amnigena_S3_bc3__testmultiplegenomes.RAST.CDS.2827, Lelliottia_amnigena_S3_bc3__testmultiplegenomes.RAST.CDS.792, Lelliottia_amnigena_S3_bc3__testmultiplegenomes.RAST.CDS.3686, Lelliottia_amnigena_S3_bc3__testmultiplegenomes.RAST.CDS.3524, Lelliottia_amnigena_S3_bc3__testmultiplegenomes.RAST.CDS.3685, Lelliottia_amnigena_S3_bc3__testmultiplegenomes.RAST.CDS.3102, Lelliottia_amnigena_S3_bc3__testmultiplegenomes.RAST.CDS.3537, Lelliottia_amnigena_S3_bc3__testmultiplegenomes.RAST.CDS.3684, Lelliottia_amnigena_S3_bc3__testmultiplegenomes.RAST.CDS.3538, Lelliottia_amnigena_S3_bc3__testmultiplegenomes.RAST.CDS.3525, Lelliottia_amnigena_S3_bc3__testmultiplegenomes.RAST.CDS.4053, Lelliottia_amnigena_S3_bc3__testmultiplegenomes.RAST.CDS.4765, Lelliottia_amnigena_S3_bc3__testmultiplegenomes.RAST.CDS.3101, Lelliottia_amnigena_S3_bc3__testmultiplegenomes.RAST.CDS.4033, Lelliottia_amnigena_S3_bc3__testmultiplegenomes.RAST.CDS.4757, Lelliottia_amnigena_S3_bc3__testmultiplegenomes.RAST.CDS.4758, Lelliottia_amnigena_S3_bc3__testmultiplegenomes.RAST.CDS.2030, Lelliottia_amnigena_S3_bc3__testmultiplegenomes.RAST.CDS.3443, Lelliottia_amnigena_S3_bc3__testmultiplegenomes.RAST.CDS.2126